# C1h10orf62
Organism: Rattus norvegicus (translated from human by orthology)
Identifier: Q6AYN3
Protein name: Uncharacterized protein C10orf62 homolog

Regulation collected from pathway and interaction resources:
1. A0A0G2JSI8 regulates transcription of C1h10orf62 [HTRIdb; PMID 20610535]
2. Binding partners, no direction known: Fxr2 [HPRD, IntAct; PMID 16189514, 25416956]; Mdfi [HPRD, IntAct; PMID 16189514, 19060904, 19447967, 25416956]